Organism: Gallus gallus

Receptors in cell-cell communication lists:
FGFR1 (Fibroblast growth factor receptor 1): listed by ConnectomeDB2025; inferred from the human pair; PMID 16597617, 8663044
FGFR2 (Fibroblast growth factor receptor 2): listed by ConnectomeDB2025; inferred from the human pair; PMID 16597617, 8576175, 8663044
FGFR3 (Fibroblast growth factor receptor 3): listed by ConnectomeDB2025; inferred from the human pair; PMID 10574949, 15231666, 16597617, 8576175, 8663044
FGFR4: listed by ConnectomeDB2025; inferred from the human pair; PMID 8663044

Ligand: FGF9